LPS lipid A biosynthesis in Hominimerdicola alba 8

Class: Bacterial outer membrane biogenesis. Proteins placed by automatic annotation (unreviewed entries).

Member: UDP-N-acetylglucosamine diphosphorylase (EC 2.7.7.23); glucosamine-1-phosphate N-acetyltransferase (EC 2.3.1.157). Genes: glmU (CUS_7986, E9SAM4)
  N-acetyl-alpha-D-glucosamine 1-phosphate + UTP + H(+) = UDP-N-acetyl-alpha-D-glucosamine + diphosphate [RHEA:13509]
  alpha-D-glucosamine 1-phosphate + acetyl-CoA = N-acetyl-alpha-D-glucosamine 1-phosphate + CoA + H(+) [RHEA:13725]
